Cobalamin transport and metabolism - Paracoccus sp. Arc7-R13
KEGG pathway parr04980
Organism: Paracoccus sp. Arc7-R13 (Prokaryotes > Bacteria > Alphaproteobacteria > Paracoccus)
Derived from the reference map by orthology, which does not show that the pathway is active here.
Class: Organismal Systems > Digestive system

Interactions and regulation (reference wiring, genes placed by orthology)
  EOJ32_05435 [MMAB] activates Cob(II)alamin by binding.
  Cobamide coenzyme activates EOJ32_11120 [MUT].
  Cobamide coenzyme binds meaB.
  meaB binds EOJ32_11120 [MUT].

Genes
  EOJ32_05435: cob(I)yrinic acid a,c-diamide adenosyltransferase [K00798; EC 2.5.1.17]
  meaB (EOJ32_15700): methylmalonyl Co-A mutase-associated GTPase MeaB [K07588; EC 3.6.5.-]
  EOJ32_11120: methylmalonyl-CoA mutase [K01847; EC 5.4.99.2]
  bmt (EOJ32_04825): betaine--homocysteine S-methyltransferase [K00548; EC 2.1.1.13]
  EOJ32_11495: 5-methyltetrahydrofolate--homocysteine methyltransferase [K00548; EC 2.1.1.13]
  EOJ32_11500: methionine synthase [K00548; EC 2.1.1.13]
